Organism: Mus musculus (translated from human by orthology)
Evidence: text mining, prediction, high-throughput screens or automatic expansion of pathway diagrams; not curated as such by hand

Text-mined or predicted regulation:
1. E2f1 (Transcription factor E2F1) regulates transcription of [this gene product] [PAZAR, DoRothEA confidence D; PMID 21310950]
2. E2f4 (Transcription factor E2F4) regulates transcription of [this gene product] [PAZAR, DoRothEA confidence D; PMID 21247883]
3. Transcription factors without a cited paper, each regulates transcription of [this gene product]: Ascl1, Atf7, Cebpd, Creb1, Crem, Ebf1, Elf1, Esrra, Fli1, Fosl1, Fosl2, Foxk2, Gabpa, Gm28047, Grhl2, Hnf4g, Hsf1, Ikzf1, Jun, Junb, Jund, Kdm5b, Klf1, Klf4, Klf9, Max, Mxi1, Myc, Mycn, Mynn, Myod1, Neurod1, Nfe2l2, Nr2f2, Nr2f6, Nr4a1, Pbx2, Pknox1, Rfx5, Runx1, Six5, Snai2, Sp1, Sp4, Tcf12, Tead4, Tfap4, Tfdp1, Thap1, Twist1, Yy1, Zc3h8, Zeb1, Zfp273, Zfp457, Zfp58, Zfp595, Zfp708, Zfp738, Zfp85, Zhx1, Zkscan1, Znf143, Znf728, Znf740 [ReMap, DoRothEA confidence D]; Cebpa, Esr1, Fos, Foxa1, Foxp1, Hnf4a, Stat1 [PAZAR, DoRothEA confidence D]; Ctcf, Epas1, Ets1, Prdm14, Tfap2c [PAZAR, ReMap, DoRothEA confidence B]; Egr1 [HOCOMOCO, PAZAR, ReMap, DoRothEA confidence B]; Maz, Nr2f1 [HOCOMOCO, ReMap, DoRothEA confidence C]; Rad21, Tcf4 [ENCODE-proximal]; Tcf3, Zbtb7a, Znf592 [ARACNe-GTEx, ReMap, DoRothEA confidence C]; Tp63 [JASPAR, ReMap, DoRothEA confidence C]

Target: Ahdc1
Identifier: Q6PAL7
Protein name: Transcription factor Gibbin